Organism: Zea mays HP301
Source: MaizeGDB_E2P2_HP301 E2P2 pathway table (computationally predicted pathway/genome database)

Reaction steps:
1. thymine + NADPH + H+ => 5,6-dihydrothymine + NADP+ (EC 1.3.1.2)
   no enzyme is linked to this step in the database
2. 5,6-dihydrothymine + H2O => 3-(carbamoylamino)-2-methylpropanoate + H+ (EC 3.5.2.2)
   enzyme: dihydropyrimidinase, encoded by Zm00027ab077390, Zm00027ab100010, Zm00027ab152270, Zm00027ab190880, Zm00027ab258450, Zm00027ab386480, Zm00027ab415510
3. 3-(carbamoylamino)-2-methylpropanoate + H2O + 2 H+ => (R)-3-amino-2-methylpropanoate + ammonium + CO2 (EC 3.5.1.6)
   enzyme: beta-ureidopropionase, encoded by Zm00027ab326330

Genes (8): Zm00027ab077390, Zm00027ab100010, Zm00027ab152270, Zm00027ab190880, Zm00027ab258450, Zm00027ab386480, Zm00027ab415510, Zm00027ab326330

Pathway name: thymine degradation

Identifier: PWY-6430
Synonyms: uracil degradation (reductive)
Pathway class: Pyrimidine Nucleobase Degradation
Linked pathways: thymine -> pyrimidine deoxyribonucleosides degradation
Evidence in the reference record: computational

Summary (from the reference record of this pathway):
General Background Pyrimidines can be catabolized through three different pathways. The best characterized is the reductive pathway (this pathway and uracil degradation II (reductive)) in which pyrimidines are reduced toβ-amino acids, CO2 and ammonia. The pathway is found in mammals, plants, some fungi and microorganisms [PMID 13428755, 13416173, 16656066, 16655478, 10656811]. The oxidative pathway (see uracil degradation I (oxidative)) is only found in a few bacterial species and has not been characterized nearly as well. In it uracil is converted to urea and malonate via barbiturate [PMID 12981104, 14955523]. A third pathway has recently been discovered in E. coli and other bacteria, but has not been characterized yet [PMID 16540542]. About This Pathway Some bacterial species are known to catabolize pyrimidines via a reductive pathway leading to the production of β-amino acids. The reductive pathway has been observed in various microorganisms including Clostridium uracilicum [PMID 13416173, 13416174], Acidovorax facilis [PMID 4986615], Escherichia coli B [PMID 3553866], Pseudomonas aeruginosa [PMID 1903745], Ralstonia pickettii [PMID 7710277], Pseudomonas stutzeri, Pseudomonas putida [PMID 11759049], Burkholderia cepacia, Salmonella enterica enterica serovar Typhimurium [PMID 3926948] and Brevibacillus agri [PMID 12670488]. The reductive pathway of thymine is essentially the same in mammalian tissues [PMID 12981074, 13428755]. The product of the pathway, (R)-3-amino-2-methylpropanoate, is is a non-protein amino acid [PMID 4841987]. The stereoisomer of this compound, (S)-3-amino-2-methylpropanoate, is produced via the degradation of L-valine (see valine degradation I). While the (S) isomer is reabsorbed into the plasma, the (R) isomer is eliminated in urine [PMID 4841987, 6945923]. The pathway proceeds in three sequential enzymatic steps. The first enzyme is (NADP)-dependent dihydropyrimidine dehydrogenase (EC 1.3.1.2), which catalyzes the reversible reduction of both uracil and thymine to 5,6-dihydrouracil and 5,6-dihydrothymine, respectively. The second enzyme, dihydropyrimidinase (EC 3.5.2.2) performs reversible hydrolytic ring-opening of 5,6-dihydrouracil and 5,6-dihydrothymine to 3-ureidopropionate and 3-ureido-isobutyrate, respectively. Finally, 3-amino-isobutyrate synthase / β-alanine synthase (EC 3.5.1.6) catalyzes the irreversible hydrolysis of 3-ureidopropionate and 3-ureido-isobutyrate to β-alanine and 3-amino-isobutyrate, respectively, in a reaction that produces ammonium and carbon dioxide.
